# ABC transporters - Serinus canaria (common canary)
KEGG pathway scan02010
Organism: Serinus canaria (common canary) (Eukaryotes > Animals > Birds > Passeriformes)
The steps and any description are KEGG's general ones. This genome's genes are matched to them by orthology.
Class: Environmental Information Processing > Membrane transport

The ATP-binding cassette (ABC) transporters form one of the largest known protein families, and are widespread in bacteria, archaea, and eukaryotes. They couple ATP hydrolysis to active transport of a wide variety of substrates such as ions, sugars, lipids, sterols, peptides, proteins, and drugs. The structure of a prokaryotic ABC transporter usually consists of three components; typically two integral membrane proteins each having six transmembrane segments, two peripheral proteins that bind and hydrolyze ATP, and a periplasmic (or lipoprotein) substrate-binding protein. Many of the genes for the three components form operons as in fact observed in many bacterial and archaeal genomes. On the other hand, in a typical eukaryotic ABC transporter, the membrane spanning protein and the ATP-binding protein are fused, forming a multi-domain protein with the membrane-spanning domain (MSD) and the nucleotide-binding domain (NBD).

Genes:
CFTR (103813684): cystic fibrosis transmembrane conductance regulator [K05031; EC 5.6.1.6]
ABCC8 (103827026): ATP-binding cassette sub-family C member 8 [K05032]
ABCC9 (103819572): ATP-binding cassette sub-family C member 9 isoform X1 [K05033]
ABCA1 (103821238): phospholipid-transporting ATPase ABCA1 isoform X4 [K05641]
ABCA7 (103822044): phospholipid-transporting ATPase ABCA7 isoform X1 [K05641]
ABCA2 (103819201): ATP-binding cassette sub-family A member 2 isoform X1 [K05642]
ABCA3 (103817786): ATP-binding cassette sub-family A member 3 [K05643]
ABCA4 (103815134): retinal-specific phospholipid-transporting ATPase ABCA4 [K05644]
ABCA12 (103814755): LOW QUALITY PROTEIN: ATP-binding cassette sub-family A member 12 [K05646]
ABCA13 (103815460): LOW QUALITY PROTEIN: ATP-binding cassette sub-family A member 13 [K05647]
ABCA5 (103819758): ATP-binding cassette sub-family A member 5 [K05648]
103819966: ATP-binding cassette sub-family A member 9-like [K05651]
103825036: antigen peptide transporter 2-like [K05654; EC 7.4.2.14]
ABCB8 (103824484): ATP-binding cassette sub-family B member 8, mitochondrial [K05655]
ABCB9 (103818177): ATP-binding cassette sub-family B member 9 [K05656]
ABCB10 (103818504): ATP-binding cassette sub-family B member 10, mitochondrial [K05657]
ABCB1 (103812800): ATP-dependent translocase ABCB1 isoform X1 [K05658; EC 7.6.2.2]
ABCB5 (103812873): ATP-binding cassette sub-family B member 5 isoform X1 [K05660]
ABCB6 (103814669): LOW QUALITY PROTEIN: ATP-binding cassette sub-family B member 6, mitochondrial [K05661]
ABCB7 (103816337): ATP-binding cassette sub-family B member 7, mitochondrial [K05662]
ABCB11 (103814412): bile salt export pump isoform X1 [K05664]
ABCC1 (103817702): multidrug resistance-associated protein 1 [K05665; EC 7.6.2.3]
ABCC2 (103813897): canalicular multispecific organic anion transporter 1 isoform X1 [K05666]
ABCC3 (103819819): LOW QUALITY PROTEIN: canalicular multispecific organic anion transporter 2 [K05667]
ABCC5 (103815344): multidrug resistance-associated protein 5 isoform X2 [K05668]
ABCC6 (103817900): multidrug resistance-associated protein 6-like isoform X1 [K05669]
ABCC4 (103812605): multidrug resistance-associated protein 4 [K05673]
ABCC10 (103817458): multidrug resistance-associated protein 7 [K05674]
ABCD2 (103813507): ATP-binding cassette sub-family D member 2 isoform X1 [K05676; EC 7.6.2.4]
ABCD3 (103814883): ATP-binding cassette sub-family D member 3 isoform X1 [K05677; EC 7.6.2.4]
ABCD4 (103826922): ATP-binding cassette sub-family D member 4 isoform X1 [K05678; EC 7.6.2.8]
ABCG1 (103815745): ATP-binding cassette sub-family G member 1 isoform X1 [K05679]
ABCG4 (103822993): ATP-binding cassette sub-family G member 4 [K05680]
103813963: ATP-binding cassette sub-family G member 2-like [K05681]
ABCG2 (103826091): ATP-binding cassette sub-family G member 2 [K05681]
ABCG5 (103817090): ATP-binding cassette sub-family G member 5 [K05683]
ABCG8 (103817092): ATP-binding cassette sub-family G member 8 [K05684]
